One subsystem of EMBL GEMs Buttiauxella ferragutiae ATCC 51602, a genome-scale metabolic model of Buttiauxella ferragutiae ATCC 51602: 6 reactions and 13 genes.
The model file names no subsystems; reactions are grouped by the subsystem or pathway that their identifiers have in BiGG, VMH, KEGG or MetaCyc, so a group may be only a fragment of its pathway.

- Dihydroxyacetone phosphate => Methylglyoxal + Phosphate in the cytosol. Methylglyoxal synthase (EC 4.2.3.3), encoded by WP_064545154.1 or WP_064547709.1 or WP_064548147.1 (can also be spontaneous).
- H+ + Methylglyoxal + NADPH => Acetol + NADP+ in the cytosol. Aldose reductase (methylglyoxal) (EC 1.1.1.-), encoded by WP_064540070.1 or WP_064544620.1 or WP_064546261.1 or WP_064547652.1 or WP_064549164.1 or WP_064549339.1.
- H+ + Methylglyoxal + NADH => D-Lactaldehyde + NAD+ in the cytosol. D-Lactaldehyde:NAD+ 1-oxidoreductase (EC 1.1.1.79), encoded by WP_064541670.1.
- H+ + D-Lactaldehyde + NADH <=> (R)-Propane-1,2-diol + NAD+ in the cytosol. Lacaldehyde reductase (R-propane-1,2-diol forming) (EC 1.1.1.77), no gene assigned.
- Reduced glutathione + Methylglyoxal => (R)-S-Lactoylglutathione in the cytosol. Lactoylglutathione lyase (EC 4.4.1.5), encoded by WP_064546252.1.
- H2O + (R)-S-Lactoylglutathione => Reduced glutathione + H+ + D-Lactate in the cytosol. Hydroxyacylglutathione hydrolase (EC 3.1.2.6), encoded by WP_064548198.1 or WP_064549327.1.

Genes: WP_064540070.1, WP_064544620.1, WP_064546261.1, WP_064547652.1, WP_064549164.1, WP_064549339.1, WP_064548198.1, WP_064549327.1, WP_064541670.1, WP_064546252.1, WP_064545154.1, WP_064547709.1, WP_064548147.1

Subsystem: Methylglyoxal Metabolism